L-cysteine biosynthesis in Marinilactibacillus piezotolerans

Class: Amino-acid biosynthesis. Proteins placed by automatic annotation (unreviewed entries).

Sub-pathway: L-cysteine from L-serine
Step 1 of 2: serine O-acetyltransferase (EC 2.3.1.30). Genes: SAMN04488569_103220 (A0A1I3ZDE2)
  L-serine + acetyl-CoA = O-acetyl-L-serine + CoA [RHEA:24560]
